Vitamin B6 metabolism - Marinobacterium aestuarii
KEGG pathway mars00750
Organism: Marinobacterium aestuarii (Prokaryotes > Bacteria > other Gammaproteobacteria > Marinobacterium)
Genes are placed on KEGG's reference pathway by orthology. The organism may not use every step.
Class: Metabolism > Metabolism of cofactors and vitamins

[Pyridoxal phosphate biosynthesis, erythrose-4P => pyridoxal-P (module M00124, complete in this genome)]
1) D-Erythrose 4-phosphate <=> 4-Phospho-D-erythronate. D-Erythrose 4-phosphate + NAD+ + H2O <=> 4-Phospho-D-erythronate + NADH + H+ (R01825, EC 1.2.1.72). Catalysed by D-erythrose 4-phosphate dehydrogenase: gapA (A8C75_01515).
2) 4-Phospho-D-erythronate <=> 2-Oxo-3-hydroxy-4-phosphobutanoate. 4-Phospho-D-erythronate + NAD+ <=> 2-Oxo-3-hydroxy-4-phosphobutanoate + NADH + H+ (R04210, EC 1.1.1.290). Catalysed by erythronate-4-phosphate dehydrogenase: A8C75_07250.
3) 2-Oxo-3-hydroxy-4-phosphobutanoate <=> O-Phospho-4-hydroxy-L-threonine. O-Phospho-4-hydroxy-L-threonine + 2-Oxoglutarate <=> 2-Oxo-3-hydroxy-4-phosphobutanoate + L-Glutamate (R05085, EC 2.6.1.52). Catalysed by phosphoserine aminotransferase: A8C75_05000.
4) O-Phospho-4-hydroxy-L-threonine => 2-Amino-3-oxo-4-phosphonooxybutyrate. O-Phospho-4-hydroxy-L-threonine + NAD+ <=> 2-Amino-3-oxo-4-phosphonooxybutyrate + NADH + H+ (R05681, EC 1.1.1.262). Catalysed by 4-hydroxythreonine-4-phosphate dehydrogenase: A8C75_04515.
5) 2-Amino-3-oxo-4-phosphonooxybutyrate => 3-Amino-2-oxopropyl phosphate. 2-Amino-3-oxo-4-phosphonooxybutyrate <=> 3-Amino-2-oxopropyl phosphate + CO2 (R07406, EC 1.1.1.262). Catalysed by 4-hydroxythreonine-4-phosphate dehydrogenase: A8C75_04515.
6) 3-Amino-2-oxopropyl phosphate => Pyridoxine phosphate. 3-Amino-2-oxopropyl phosphate + 1-Deoxy-D-xylulose 5-phosphate <=> Pyridoxine phosphate + Orthophosphate + 2 H2O (R05838, EC 2.6.99.2). Catalysed by pyridoxine 5-phosphate synthase: A8C75_17315.
7) Pyridoxine phosphate => Pyridoxal phosphate. Pyridoxine phosphate + Oxygen <=> Hydrogen peroxide + Pyridoxal phosphate (R00278, EC 1.4.3.5). Catalysed by pyridoxamine 5'-phosphate oxidase: A8C75_18355.

[Further reactions]
  O-Phospho-4-hydroxy-L-threonine => 4-Hydroxy-L-threonine. O-Phospho-4-hydroxy-L-threonine + H2O <=> 4-Hydroxy-L-threonine + Orthophosphate (R05086, EC 4.2.3.1). Catalysed by threonine synthase: A8C75_02510.
  Pyridoxine <=> Pyridoxal. Pyridoxine + Oxygen <=> Pyridoxal + Hydrogen peroxide (R01711, EC 1.4.3.5). Catalysed by pyridoxamine 5'-phosphate oxidase: A8C75_18355.
  Pyridoxamine phosphate => Pyridoxal phosphate. Pyridoxamine phosphate + H2O + Oxygen <=> Pyridoxal phosphate + Ammonia + Hydrogen peroxide (R00277, EC 1.4.3.5). Catalysed by pyridoxamine 5'-phosphate oxidase: A8C75_18355.
  Pyridoxamine <=> Pyridoxal. Pyridoxamine + H2O + Oxygen <=> Pyridoxal + Ammonia + Hydrogen peroxide (R01710, EC 1.4.3.5). Catalysed by pyridoxamine 5'-phosphate oxidase: A8C75_18355.

[Modules complete in this genome]
  Pyridoxal phosphate biosynthesis, erythrose-4P => pyridoxal-P (M00124)
